One subsystem of EMBL GEMs Thermotoga profunda AZM34c06, a genome-scale metabolic model of Thermotoga profunda AZM34c06: 4 reactions and 5 genes.
The model file names no subsystems; reactions are grouped by the subsystem or pathway that their identifiers have in BiGG, VMH, KEGG or MetaCyc, so a group may be only a fragment of its pathway.

1. Phenylacetate-CoA ligase (hydroxyphenylacetate), EC 6.2.1.-
   ATP + Coenzyme A + 4-Hydroxyphenylacetate -> AMP + Diphosphate + 4 Hydroxyphenylacetyl CoA C29H42N7O18P3S  (cytosol)
   Genes: WP_041082201.1

2. Phenylacetate-CoA ligase (indoleacetate)
   ATP + Coenzyme A + Indole 3 acetate -> AMP + Diphosphate + S-2-(indol-3-yl)acetyl-CoA  (cytosol)
   Genes: WP_041082201.1

3. Pyridoxal-5-phosphate synthase
   Glyceraldehyde 3-phosphate + L-Glutamine + Alpha-D-Ribose 5-phosphate -> L-Glutamate + H+ + 3 H2O + Phosphate + Pyridoxal 5'-phosphate  (cytosol)
   Genes: WP_041082281.1 and WP_041084094.1

4. Ornithine transacetylase, EC 2.3.1.35
   N2-Acetyl-L-ornithine + L-Glutamate <-> N-Acetyl-L-glutamate + Ornithine  (cytosol)
   Genes: WP_041082232.1 or WP_041083486.1

Subsystem: Amino Acid Metabolism